A KEGG organism pathway
Organism: Enterococcus saigonensis (Prokaryotes > Bacteria > Bacilli > Enterococcus)
Derived from the reference map by orthology, which does not show that the pathway is active here.

Reaction sequence 1:
1) Acetyl-CoA <=> Acetyl phosphate. Acetyl-CoA + Orthophosphate <=> CoA + Acetyl phosphate (R00230, EC 2.3.1.8). Catalysed by phosphate acetyltransferase: pta (EsVE80_18590).
2) Acetyl phosphate <=> Acetate. ATP + Acetate <=> ADP + Acetyl phosphate (R00315, EC 2.7.2.1). Catalysed by acetate kinase: ackA (EsVE80_03160).

Further reactions:
* L-Alanine <=> Pyruvate. L-Alanine + NAD+ + H2O <=> Pyruvate + Ammonia + NADH + H+ (R00396, EC 1.4.1.1). Catalysed by alanine dehydrogenase: EsVE80_18120.

Name of this pathway: Taurine and hypotaurine metabolism - Enterococcus saigonensis
KEGG pathway esg00430
Class: Metabolism > Metabolism of other amino acids

Modules complete in this genome:
* Phosphate acetyltransferase-acetate kinase pathway, acetyl-CoA => acetate (M00579)
